A KEGG organism pathway
Organism: Marinithermus hydrothermalis (Prokaryotes > Bacteria > Deinococcota > Marinithermus)
Derived from the reference map by orthology, which does not show that the pathway is active here.

[Interactions and regulation (reference wiring, genes placed by orthology)]
Marky_1047 [acrA] binds Marky_1048 [acrB].
The complex of Marky_1047 [acrA] + Marky_1048 [acrB] binds Marky_1045 [tolC].
Marky_0344 [lpxA] activates KDO2-lipid A.

[Genes]
Marky_0470: cell wall hydrolase/autolysin [K01448; EC 3.5.1.28]
Marky_1213: cell wall hydrolase/autolysin [K01448; EC 3.5.1.28]
Marky_1485: peptidase S1 and S6 chymotrypsin/Hap [K04771; EC 3.4.21.107]
Marky_1047: efflux transporter, RND family, MFP subunit [K03585]
Marky_1048: acriflavin resistance protein [K18138]
Marky_1045: outer membrane efflux protein [K12340]
Marky_0344: acyl-(acyl-carrier-protein)--UDP-N-acetylglucosamine O-acyltransferase [K00677; EC 2.3.1.129]

This pathway is Cationic antimicrobial peptide (CAMP) resistance - Marinithermus hydrothermalis.
KEGG pathway mhd01503
Class: Human Diseases > Drug resistance: antimicrobial
